# Vesicle trafficking > retrograde trafficking > protein cargo receptor activities > cargo receptor (ERV-A)

Organism: Chenopodium quinoa
Source: MapMan bin assignment (MapMan store resource 546)

Genes assigned to this bin (6):
aur62018917-ra aur62027728-ra aur62013111-ra aur62017636-ra aur62015181-ra aur62010116-ra

Identifier: 22.2.2.1
Parent bin: Vesicle trafficking > retrograde trafficking > protein cargo receptor activities
